L-valine degradation in Phytophthora nicotianae P1569

Class: Amino-acid degradation. Proteins placed by automatic annotation (unreviewed entries).

Member: 3-hydroxyisobutyrate dehydrogenase (EC 1.1.1.31). Genes: F443_05864 (V9FIJ7)
  3-hydroxy-2-methylpropanoate + NAD(+) = 2-methyl-3-oxopropanoate + NADH + H(+) [RHEA:17681]
